# Lysine biosynthesis - Mycobacterium kokjensenii
KEGG pathway mkk00300
Organism: Mycobacterium kokjensenii (Prokaryotes > Bacteria > Actinomycetota > Mycolicibacter)
The steps and any description are KEGG's general ones. This genome's genes are matched to them by orthology.
Only part of this genome's gene assignments is listed here.
Class: Metabolism > Amino acid metabolism

Reactions
LL-2,6-Diaminoheptanedioate <=> meso-2,6-Diaminoheptanedioate (R02735, EC 5.1.1.7). Catalysed by diaminopimelate epimerase: dapF (MU0083_002306).
meso-2,6-Diaminoheptanedioate => L-Lysine. meso-2,6-Diaminoheptanedioate <=> L-Lysine + CO2 (R00451, EC 4.1.1.20). Catalysed by diaminopimelate decarboxylase: lysA (MU0083_001155).
2,3,4,5-Tetrahydrodipicolinate => N-Succinyl-2-L-amino-6-oxoheptanedioate. Succinyl-CoA + 2,3,4,5-Tetrahydrodipicolinate + H2O <=> CoA + N-Succinyl-2-L-amino-6-oxoheptanedioate (R04365, EC 2.3.1.117). Catalysed by 2,3,4,5-tetrahydropyridine-2,6-dicarboxylate N-succinyltransferase: dapD (MU0083_001075).
N-Succinyl-LL-2,6-diaminoheptanedioate => LL-2,6-Diaminoheptanedioate. N-Succinyl-LL-2,6-diaminoheptanedioate + H2O <=> Succinate + LL-2,6-Diaminoheptanedioate (R02734, EC 3.5.1.18). Catalysed by succinyl-diaminopimelate desuccinylase: dapE (MU0083_001076).
UDP-N-acetylmuramoyl-L-alanyl-gamma-D-glutamyl-meso-2,6-diaminopimelate => UDP-N-acetylmuramoyl-L-alanyl-D-glutamyl-6-carboxy-L-lysyl-D-alanyl-D-alanine. ATP + UDP-N-acetylmuramoyl-L-alanyl-gamma-D-glutamyl-meso-2,6-diaminopimelate + D-Alanyl-D-alanine <=> ADP + Orthophosphate + UDP-N-acetylmuramoyl-L-alanyl-D-glutamyl-6-carboxy-L-lysyl-D-alanyl-D-alanine (R04617, EC 6.3.2.10). Catalysed by UDP-N-acetylmuramoyl-tripeptide--D-alanyl-D-alanine ligase: murF (MU0083_001575).

Modules complete in this genome
Lysine biosynthesis, succinyl-DAP pathway, aspartate => lysine (M00016)
